A KEGG organism pathway
Organism: Sphaerospermopsis kisseleviana (Prokaryotes > Bacteria > Cyanobacteriota > Sphaerospermopsis)
The steps and any description are KEGG's general ones. This genome's genes are matched to them by orthology.
Only part of this genome's gene assignments is listed here.

Genes
- NIES73_48690: DNA ligase, NAD-dependent [K01972; EC 6.5.1.2]
- NIES73_04010: nucleic acid-binding OB-fold tRNA\/helicase-type protein [K02337; EC 2.7.7.7]
- NIES73_08370: DNA polymerase III alpha subunit [K02337; EC 2.7.7.7]
- NIES73_37820: DNA polymerase IF1 subunit beta [K02338; EC 2.7.7.7]
- NIES73_50370: DNA polymerase III beta subunit [K02338; EC 2.7.7.7]
- NIES73_43240: DNA polymerase III subunit delta [K02340; EC 2.7.7.7]
- NIES73_50460: DNA polymerase III subunit delta [K02340; EC 2.7.7.7]
- NIES73_01970: DNA polymerase III subunit delta' [K02341; EC 2.7.7.7]
- NIES73_50470: DNA polymerase III subunit delta' [K02341; EC 2.7.7.7]
- dnaQ (NIES73_19780): (GenBank) putative DNA polymerase III epsilon chain [K02342; EC 2.7.7.7]
- NIES73_43780: DNA polymerase III subunit gamma\/tau [K02343; EC 2.7.7.7]
- NIES73_50380: DNA polymerase III gamma and tau subunits [K02343; EC 2.7.7.7]
- mutL (NIES73_32460): DNA mismatch repair protein MutL [K03572]
- NIES73_05620: ATP-dependent DNA helicase PcrA [K03657; EC 5.6.2.4]
- NIES73_18930: UvrD\/REP helicase [K03657; EC 5.6.2.4]
- NIES73_08250: D12 class N6 adenine-specific DNA methyltransferase [K06223; EC 2.1.1.72]
- NIES73_20970: DNA adenine methylase [K06223; EC 2.1.1.72]
- NIES73_11560: MutS2 family protein [K07456]

The pathway described above: Mismatch repair - Sphaerospermopsis kisseleviana
KEGG pathway skv03430
Class: Genetic Information Processing > Replication and repair
